One subsystem of EMBL GEMs Spirochaeta thermophila DSM 6578, a genome-scale metabolic model of Spirochaeta thermophila DSM 6578: 6 reactions and 4 genes.
The model file names no subsystems; reactions are grouped by the subsystem or pathway that their identifiers have in BiGG, VMH, KEGG or MetaCyc, so a group may be only a fragment of its pathway.

1. Formate dehydrogenase (quinone-8: 2 protons), EC 1.2.2.1
   Formate [cytosol] + 3 H+ [cytosol] + Ubiquinone-8 [cytosol] → CO2 [cytosol] + Ubiquinol-8 [cytosol] + 2 H+ [extracellular space]

2. Glucose dehydrogenase (ubiquinone-8 as acceptor) (periplasm)
   Ubiquinone-8 [cytosol] + D-Glucose [periplasm] + H2O [periplasm] → Ubiquinol-8 [cytosol] + D-Gluconate [periplasm] + H+ [periplasm]
   Genes: WP_014624797.1

3. NADH dehydrogenase (menaquinone-8 & 0 protons)
   H+ + Menaquinone 8 + Nicotinamide adenine dinucleotide - reduced → Menaquinol 8 + Nicotinamide adenine dinucleotide  (cytosol)
   Genes: WP_014624834.1

4. NADPH Quinone Reductase (Menaquinone-8)
   H+ + Menaquinone 8 + Nicotinamide adenine dinucleotide phosphate - reduced → Menaquinol 8 + Nicotinamide adenine dinucleotide phosphate  (cytosol)
   Genes: WP_014624834.1

5. Thioredoxin reductase (NADPH), EC 1.8.1.9
   H+ + Nicotinamide adenine dinucleotide phosphate - reduced + Oxidized thioredoxin → Nicotinamide adenine dinucleotide phosphate + Reduced thioredoxin  (cytosol)
   Genes: WP_014623808.1 or WP_014625005.1

6. Trithionate Reductase
   Ubiquinol-8 [cytosol] + Trithionate [extracellular space] → 4 H+ [cytosol] + Ubiquinone-8 [cytosol] + Sulfite [extracellular space] + Thiosulfate [extracellular space]

Subsystem: Oxidative Phosphorylation